# Tp5g09130 targets

Organism: Thellungiella parvula
Source: PlantRegMap
Method: promoter motif matches that lie in conserved elements or pass the FunTFBS conservation filter

Targets with a functional binding site (FunTFBS) (2):
Tp1g24950, Tp1g40450

Targets with a motif in a conserved element (15):
Tp1g00720, Tp1g20220, Tp1g33810, Tp2g00690, Tp3g00800, Tp3g09100, Tp3g32360, Tp4g03110, Tp5g05090, Tp5g20370, Tp6g31760, Tp6g34870, Tp7g04250, Tp7g18660, Tp7g30620
